# Ctnnb1
Organism: Rattus norvegicus (translated from human by orthology)
Identifier: A0A0G2JT93

Regulation collected from pathway and interaction resources:
- Gsk3b inhibits (majority of sources) or activates Ctnnb1 [ACSN, BEL-Large-Corpus, CancerCellMap, Cui2007, HINT, HPRD, HPRD-phos, InnateDB, IntAct, KEGG, KEGG-MEDICUS, Kinexus, Lit-BM-17, Macrophage, NetPath, PhosphoPoint, PhosphoSite, REACH, RLIMS-P, SIGNOR, SPIKE, Sparser, TCRcuration, Wang, iPTMnet, phosphoELM; PMID 10671551, 11274345, 11967263, 12040186, 12615961, 14663202, 15020233, 15465828, 16039586, 16371461, 16611981, 16944320, 17052453, 17444818, 18455992, 19575820, 19797085, 20080742, 20537194, 7542250, 8524413, 8666229, 9832503, 11955436, 8638126, 9233789, 9501208, 10074433, 10330181, 16365045, 17318191, 18687691, 19061640, 19107203, 19303846, 21743491, 22699938, 24451375, 25897075, 27601169, 34352208, 11818547, 12000790, 12051714, 12114015, 11154277, 11533658, 18952601, 25241761, 10228155, 11251183, 11835406, 19576224, 23602568, 27902311, 11254732, 12957350, 16293724, 16520547, 17053159, 18070361, 18221734, 18644116, 19060929, 19223551, 19565571, 19622173, 19631635, 19667122, 19675674, 19711366, 20137080, 20140245, 20215423, 20302655, 20688898, 21035499, 21329734, 21562161, 21986938, 22074601, 22216350, 22415718, 22640743, 22662165, 22904301, 23056571, 23076981, 23151663, 23209942, 23243000, 23552738, 23721711, 23770025, 23778311, 23804296, 24015932, 24403311, 24501426, 24913829, 24931005, 24975844, 25136145, 25352148, 25360740, 25366337, 25482131, 25546293, 25639486, 25644994, 26014148, 26189775, 26373837, 26453498, 26606677, 26892600, 26905812, 26910375, 27068260, 27098453, 27158593, 27281614, 27462866, 27471566, 27507058, 27672271, 27683053, 27773936, 28183999, 28220106, 28337019, 28430641, 28515679, 28529629, 28549350, 28697793, 28790389, 28948000, 28977889, 29024409, 29183346, 29387014, 29455668, 29805709, 29968965, 30143633, 30271168, 30279527, 30404206, 30605343, 30968157, 32474680, 32575075, 32695004, 32814878, 33052244, 33490067, 33518533, 33918146, 34240584, 18387957, 12851486, 23109003, 23331499]
- Cdh1 (Cadherin-1) inhibits (majority of sources) or activates Ctnnb1 [BioGRID, CancerCellMap, DIP, HINT, HPRD, InnateDB, IntAct, KEGG, Lit-BM-17, MPPI, NetPath, REACH, SIGNOR, SPIKE, Sparser, Wang; PMID 11348595, 12060769, 15023525, 18593907, 10085258, 16983094, 22056988, 25344754, 7954478, 10652321, 11113628, 11245482, 11401320, 11801604, 12169098, 12640114, 12875984, 14706341, 15294866, 16184169, 16212417, 16574648, 16909210, 17087658, 17220478, 17524503, 18593713, 19016843, 22158051, 22850631, 25466890, 33961781, 34591612, 35271311, 9326449, 9405455, 11226248, 17057644, 7542250, 9512503, 16126725, 16219695, 16546130, 9700170, 17237808, 24424122, 10381631, 10772923, 11254878, 11712088, 11960376, 12061792, 12830000, 16125672, 17909039, 22375065, 22715382, 22752307, 23180380, 24798214, 25468996, 7876318, 8227214, 9233779, 9535896, 9819408, 21152425, 21855541, 27177845, 21255999, 17145710]
- A0A8I6GCP2 inhibits (majority of sources) or activates Ctnnb1 [HINT, HPRD, HPRD-phos, InnateDB, Kinexus, NCI-PID, NetPath, PhosphoPoint, PhosphoSite, REACH, RLIMS-P, SIGNOR, SPIKE, Sparser, Wang, iPTMnet, phosphoELM; PMID 17208333, 31462704, 34352208, 11955436, 12000790, 11818547, 12114015, 19244247, 10023673, 10488109, 14966280, 19623618, 19711366, 20419129, 20561505, 20699366, 22025562, 22682247, 23076981, 23531534, 23687614, 23690993, 23744610, 23778311, 24038789, 24594309, 24648413, 24904820, 25500543, 25546293, 26189775, 26604501, 26862734, 27488834, 27672271, 27768599, 28183999, 28337019, 28430641, 29495399, 29793495, 30038030, 30146162, 31147959, 31547062, 31656861, 32041324, 32111827, 32659938, 32695004, 32824859, 33361109, 33619734, 33839689, 9312064, 9482734]
- Btrc activates (majority of sources) or inhibits Ctnnb1 [BioGRID, Cui2007, HINT, HPRD, InnateDB, IntAct, LMPID, Lit-BM-17, NetPath, SIGNOR, SPIKE, SignaLink3, Wang; PMID 14516475, 23514615, 37137416, 10023660, 10074433, 10228155, 12820959, 15735746, 16376880, 17053147, 18354482, 18805092, 18851830, 19053519, 19956254, 20531388, 20851351, 24464578, 24561623, 24912152, 25873176, 27001857, 30242702, 30926793, 31868589, 32051583, 33482471, 34352208, 11818547, 12114015, 14706645, 16798748, 18650423, 19061640, 19150432, 19966869, 21466614, 22017875, 22682247, 22730322, 22912335, 24451375, 24469040, 24501426, 25149538, 25515538, 25900982, 26091241, 26506240, 27316454, 28018973, 17145710, 23331499, 9461217, 9990852]
- Src (Proto-oncogene tyrosine-protein kinase Src) activates (majority of sources) or inhibits Ctnnb1 [ACSN, HPRD, KEGG, Kinexus, NCI-PID, PhosphoPoint, PhosphoSite, REACH, RLIMS-P, SIGNOR, SPIKE, Sparser, Wang, iPTMnet, phosphoELM; PMID 10593980, 12123611, 15782139, 16492141, 9278444, 9592087, 11279024, 17087658, 20026641, 22056988, 11836526, 12408824, 12571228, 14517306, 16831887, 20840866, 21195420, 21823612, 21903109, 22200182, 22247700, 22264731, 22515442, 22605996, 23640056, 23824743, 24508027, 24816560, 25041845, 25164010, 25500543, 25850673, 26453937, 26556953, 26918136, 27177845, 27182643, 27203386, 27782880, 27824116, 28821617, 29125798, 29231998, 29658569, 30177619, 30338037, 31829231, 32231574, 32848211, 33503805]
- Apc inhibits (majority of sources) or activates Ctnnb1 [BioGRID, CancerCellMap, Cui2007, HINT, HPRD, InnateDB, IntAct, Lit-BM-17, NetPath, REACH, SIGNOR, SPIKE, Wang; PMID 10545404, 11533658, 9065403, 11707392, 12628243, 15294866, 15327768, 15327769, 15525529, 16212417, 16510874, 17318191, 22056988, 22682247, 26496610, 33961781, 35271311, 36950384, 8259519, 8638126, 9707618, 11166179, 12000790, 7890674, 9482734, 25241761, 11251183, 11712088, 11972058, 15355978, 19576224, 21664290, 23840886, 27902311, 9286858, 8628279, 19631635, 26910375, 22083140, 16798748, 17145710, 19061640, 9065401]
- Csnk1e inhibits (majority of sources) or activates Ctnnb1 [ACSN, HPRD, NCI-PID, NetworKIN, PhosphoPoint, PhosphoSite, RLIMS-P, SIGNOR, Wang, iPTMnet, phosphoELM; PMID 14704854, 14747478, 15265686, 16443747, 16547521, 16965538, 17127310, 17143292, 17430994, 17884187, 19020754, 19029934, 19072724, 19705439, 19718039, 20006983, 20093472, 20940130, 210606194, 21087212, 21602792, 21606194, 21640127, 21796133, 22007144, 22017973, 22433869, 7641885, 8655584, 11818547, 11955436, 12000790, 12114015, 17570479, 10023673, 10488109, 12176352, 12417018, 14966280, 9312064, 9482734]
- Axin1 activates (majority of sources) or inhibits Ctnnb1 [BioGRID, CA1, CancerCellMap, Cui2007, HINT, HPRD, InnateDB, IntAct, KEGG, Lit-BM-17, Macrophage, NetPath, REACH, RLIMS-P, SPIKE, SignaLink3, Sparser, Wang; PMID 12421363, 10196136, 9482734, 9501208, 9601641, 10228155, 17208333, 17318191, 19166851, 21242974, 22682247, 22773187, 23892894, 24976009, 26496610, 9734785, 10488109, 12000790, 12805222, 16199882, 16890161, 18593713, 18632848, 19131971, 20128690, 20531388, 22509369, 23959799, 27902311, 9554852, 19244247, 27768599, 11940574, 18988627, 21071413, 23331499]
- Chuk acts on Ctnnb1 [ACSN, BioGRID, HINT, HPRD, InnateDB, PhosphoPoint, PhosphoSite, iPTMnet, phosphoELM; PMID 11955436, 11967263, 12051714, 12799363, 7542250, 8666229, 12589056, 11527961, 11751573, 11834740, 12000790, 14500351, 15829978, 16199882, 17018282, 17996206, 19244247, 19565571, 20300119, 20419129, 20501806, 22511927, 23727580, 25546293, 25639486, 25660024, 27484798, 28615517, 32041324, 32046730, 32075752, 33651074, 33832512, 34117362, 34290402, 9312064]
- Egfr activates (majority of sources) or inhibits Ctnnb1 [ACSN, BEL-Large-Corpus, HPRD, KEGG, PhosphoPoint, PhosphoSite, REACH, SIGNOR, Sparser, Wang, iPTMnet, phosphoELM; PMID 12040186, 14585353, 17496910, 19568798, 22558232, 9233779, 12740122, 14517306, 15371335, 16952352, 17052462, 17318191, 19104148, 21423209, 24240237, 25500543, 27401557, 30747223, 34227224, 16099633, 20858269, 21532887, 21903109, 22200182, 22247700, 22480520, 24816560, 25164010, 26509276, 28035485, 29125798, 32195176, 32346535, 33605517]
- Wnt3a inhibits Ctnnb1 [ACSN, REACH, Wang; PMID 14704854, 14747478, 15265686, 16443747, 16547521, 16965538, 17127310, 17143292, 17430994, 17884187, 19020754, 19029934, 19072724, 19705439, 19718039, 20006983, 20093472, 20940130, 210606194, 21087212, 21602792, 21606194, 21640127, 21796133, 22007144, 22017973, 22433869, 7641885, 8655584, 21108734, 22369945, 22640743, 24535659, 30968157]
- A6KCA8 activates Ctnnb1 [ACSN, REACH, Wang; PMID 14704854, 14747478, 15208637, 15265686, 16443747, 16547521, 16554443, 16965538, 17127310, 17143292, 17430994, 17884187, 18936100, 19020754, 19029934, 19072724, 19705439, 19718039, 20006983, 20093472, 20940130, 210606194, 21087212, 21602792, 21606194, 21640127, 21796133, 22007144, 22017973, 22433869, 7641885, 8655584, 21108734]
- Gna13 (Guanine nucleotide-binding protein subunit alpha-13) acts on Ctnnb1 [ACSN, HPRD; PMID 14704854, 14747478, 15265686, 16443747, 16547521, 16965538, 17127310, 17143292, 17430994, 17884187, 19020754, 19029934, 19072724, 19705439, 19718039, 20006983, 20093472, 20940130, 210606194, 21087212, 21602792, 21606194, 21640127, 21796133, 22007144, 22017973, 22433869, 7641885, 8655584, 11136230]
- Lrp6 inhibits Ctnnb1 [ACSN, REACH, Wang; PMID 14704854, 14747478, 15265686, 16443747, 16547521, 16965538, 17127310, 17143292, 17430994, 17884187, 19020754, 19029934, 19072724, 19705439, 19718039, 20006983, 20093472, 20940130, 210606194, 21087212, 21602792, 21606194, 21640127, 21796133, 22007144, 22017973, 22433869, 7641885, 8655584, 25088803]
- A0A0G2JZF4 activates Ctnnb1 [ACSN, Wang; PMID 14704854, 14747478, 15265686, 16443747, 16547521, 16965538, 17127310, 17143292, 17430994, 17884187, 19020754, 19029934, 19072724, 19705439, 19718039, 20006983, 20093472, 20940130, 210606194, 21087212, 21602792, 21606194, 21640127, 21796133, 22007144, 22017973, 22433869, 7641885, 8655584]
- Fzd1 inhibits Ctnnb1 [ACSN, Wang; PMID 14704854, 14747478, 15265686, 16443747, 16547521, 16965538, 17127310, 17143292, 17430994, 17884187, 19020754, 19029934, 19072724, 19705439, 19718039, 20006983, 20093472, 20940130, 210606194, 21087212, 21602792, 21606194, 21640127, 21796133, 22007144, 22017973, 22433869, 7641885, 8655584]
- Fzd5 inhibits Ctnnb1 [ACSN, Wang; PMID 14704854, 14747478, 15265686, 16443747, 16547521, 16965538, 17127310, 17143292, 17430994, 17884187, 19020754, 19029934, 19072724, 19705439, 19718039, 20006983, 20093472, 20940130, 210606194, 21087212, 21602792, 21606194, 21640127, 21796133, 22007144, 22017973, 22433869, 7641885, 8655584]
- A6J2E5 activates Ctnnb1 [ACSN, BioGRID, HINT, HPRD, IntAct, NetPath, REACH, SIGNOR, SPIKE, Wang; PMID 11882383, 12040186, 17680028, 18218901, 20028971, 20214616, 20398329, 21303971, 21506126, 22094462, 24614104, 17057644, 17098867, 17679699, 18948590, 21357690, 33961781, 35271311, 36950384, 12151522, 12604612, 8120095, 21855541, 23618343, 21255999]
- Lef1 inhibits Ctnnb1 [BioGRID, CancerCellMap, DIP, HINT, HPRD, InnateDB, IntAct, KEGG, Lit-BM-17, NetPath, SPIKE, Wang; PMID 11751639, 12748295, 15728254, 18296023, 37371581, 37566052, 12556497, 9065403, 17517646, 18077326, 10890911, 12077367, 15525529, 15684397, 15768032, 16510874, 16510875, 20123964, 21743491, 29540185, 8757136, 9419974, 11835406, 16204248, 17143293]
- Akt1 (RAC-alpha serine/threonine-protein kinase) activates Ctnnb1 [ACSN, HINT, HPRD, InnateDB, PhosphoSite, REACH, SIGNOR, SignaLink3, Sparser, Wang, iPTMnet, phosphoELM; PMID 11882383, 12040186, 17374729, 17680028, 18218901, 20028971, 20214616, 20398329, 21303971, 21506126, 22094462, 15492215, 17287208, 20858269, 21402455, 25210120, 30918250, 32272583, 32860047, 33303690, 19623618, 23331499]
- A0A0G2JSI8 activates (majority of sources) or inhibits Ctnnb1 [BioGRID, CancerCellMap, DIP, HINT, HPRD, InnateDB, IntAct, Lit-BM-17, NetPath, SPIKE, SignaLink3, Wang; PMID 11916967, 21031436, 10987273, 22187462, 11792709, 12588987, 12799378, 12944908, 14593076, 15060161, 15256534, 16428447, 21741601, 21885566, 22865883, 10809237, 16713569, 18988627, 21071413, 23331499]
- A0A8I6A2T9 activates Ctnnb1 [PhosphoSite, REACH, SIGNOR, SPIKE, Sparser, iPTMnet; PMID 21822311, 22369945, 23162742, 23543898, 25225063, 25472536, 25639486, 26547035, 26700621, 27713506, 27910850, 28007610, 28423670, 31557964, 33171657, 33582796, 33796531, 33914026]
- Psen1 (Presenilin-1) inhibits (majority of sources) or activates Ctnnb1 [BioGRID, CA1, Cui2007, HINT, HPRD, InnateDB, KEGG, MPPI, REACH, SIGNOR, SPIKE, Sparser, Wang; PMID 10341227, 9738936, 9852041, 9223106, 10037471, 16306047, 17360711, 9632714, 10092585, 11168528, 11226248, 12070348, 16126725, 12297048, 18070361, 2195779, 11161700, 17145710]
- Prkaca activates Ctnnb1 [ACSN, HPRD, KEGG, PhosphoSite, SIGNOR, Wang, iPTMnet, phosphoELM; PMID 21303971, 21506126, 22094462, 17287208, 21822311, 22173096, 24117889, 26068882, 26884171, 33605402, 33815677, 34549281, 34656562, 34657130, 34799729, 16476742, 16199882]
- A0A8I5Y5L2 activates (majority of sources) or inhibits Ctnnb1 [ACSN, BioGRID, REACH, Sparser, Wang; PMID 11152757, 12480336, 15377999, 16212495, 16940750, 19020303, 19751508, 22270359, 26370090, 19417647, 26403202, 26700621, 28626389, 29497040, 30650643]
- Met inhibits Ctnnb1 [ACSN, HPRD, InnateDB, KEGG, PhosphoPoint, REACH, SPIKE, Sparser, Wang; PMID 12040186, 14585353, 17496910, 19568798, 22558232, 11929826, 16909210, 22340496, 23016862, 23083465, 24342833, 24511551, 32102932, 32758292]
- Mapk8 acts on Ctnnb1 [HPRD, InnateDB, PhosphoSite, REACH, iPTMnet, phosphoELM; PMID 19667122, 12027456, 12077367, 17260019, 17306568, 18573912, 19061640, 21383695, 25297629, 27835580, 30413483, 9065402, 22369945]
- Pak4 activates Ctnnb1 [HINT, HPRD, PhosphoSite, REACH, SIGNOR, Sparser, iPTMnet, phosphoELM; PMID 32585314, 22173096, 23543898, 25335797, 25560280, 26068882, 28007610, 29207896, 29330094, 29399291, 30755582, 30897078, 33914026]
- Erbb2 inhibits (majority of sources) or activates Ctnnb1 [ACSN, HINT, HPRD, InnateDB, Lit-BM-17, PhosphoPoint, PhosphoSite, REACH, SIGNOR, Sparser, Wang, iPTMnet, phosphoELM; PMID 12040186, 14585353, 17496910, 19568798, 22558232, 11245482, 7702605, 7999105, 11950845, 23576562, 26509276]
- Akt3 activates Ctnnb1 [ACSN, KEGG; PMID 11882383, 12040186, 17680028, 18218901, 20028971, 20214616, 20398329, 21303971, 21506126, 22094462]
- Csnk1d (Casein kinase I isoform delta) activates (majority of sources) or inhibits Ctnnb1 [CancerCellMap, HPRD, NCI-PID, PhosphoPoint, PhosphoSite, SIGNOR, SignaLink3, Wang, iPTMnet, phosphoELM; PMID 12000790, 11955436, 11818547, 12114015, 10023673, 10488109, 14966280, 9312064, 9482734, 23331499]
- Fyn activates (majority of sources) or inhibits Ctnnb1 [CA1, Cui2007, HPRD, KEGG, Lit-BM-17, PhosphoNetworks, PhosphoPoint, PhosphoSite, REACH, SIGNOR, SPIKE, Sparser, Wang, dbPTM, iPTMnet, phosphoELM; PMID 12640114, 25241761, 19305742, 22264731, 22340496, 24511551, 25803041, 26509276, 33987980, 20026641]
- A0A0G2K0I6 activates Ctnnb1 [BioGRID, HINT, HPRD, IntAct, KEGG, SIGNOR, SPIKE, Wang; PMID 23243000, 17057644, 18287330, 18662404, 20123964, 33961781, 12413882, 39232006, 21255999]
- A6HQV2 acts on Ctnnb1 [ACSN, NetPath; PMID 10559945, 11001584, 12138125, 16293631, 17115028, 17297467, 17312394, 20818436, 19329935]
- Axin2 (Axin-2) activates or inhibits Ctnnb1 [HINT, HPRD, NetPath, REACH, SIGNOR, SignaLink3, Wang; PMID 10966653, 22056988, 9566905, 9554852, 26910375, 10911903, 11940574, 18988627, 23331499]
- Bcl9 activates Ctnnb1 [Cui2007, HINT, HPRD, InnateDB, IntAct, Lit-BM-17, NetPath, SIGNOR, SPIKE, SignaLink3, Wang; PMID 11955446, 15294866, 17052462, 22353711, 24360964, 15371335, 15208637, 17145710, 23331499]
- Chka inhibits Ctnnb1 [Cui2007, REACH, RLIMS-P, SIGNOR, Sparser, Wang; PMID 12000790, 12417018, 12507553, 12781368, 16942611, 22243225, 23483081, 24931005, 11818547]
- D4A5V8 activates Ctnnb1 [InnateDB, NCI-PID, REACH, SIGNOR, SignaLink3, Sparser, Wang, iPTMnet; PMID 19667122, 18423204, 18604449, 22074626, 25639486, 30404206, 32299434, 19623618, 23331499]
- Fer (Tyrosine-protein kinase Fer) inhibits (majority of sources) or activates Ctnnb1 [CA1, Cui2007, HPRD, KEGG, NCI-PID, PhosphoPoint, PhosphoSite, REACH, SIGNOR, SPIKE, Sparser, iPTMnet, phosphoELM; PMID 12640114, 14517306, 19047464, 19166962, 22264731, 22340496, 22605996, 24511551, 25803041]
- Xpo1 acts on Ctnnb1 [ACSN, BioGRID; PMID 10611249, 10980707, 11313479, 11980723, 12529437, 12606575, 14664696, 18636226, 16378739]
- Apc2 activates (majority of sources) or inhibits Ctnnb1 [BioGRID, HINT, HPRD, KEGG, Lit-BM-17, SIGNOR, SPIKE, SignaLink3, Wang; PMID 9823329, 10074433, 16510875, 10021369, 23840886, 10980707, 23331499, 8638126]
- Gsk3a (Glycogen synthase kinase-3 alpha) inhibits Ctnnb1 [CA1, Cui2007, HINT, HPRD, PhosphoPoint, PhosphoSite, Wang, iPTMnet, phosphoELM; PMID 9482734, 9601641, 25897075, 26496610, 11818547, 12000790, 12051714, 12114015]
- A6IYX2 activates Ctnnb1 [HINT, HPRD, SIGNOR; PMID 33961781, 36950384, 10381631, 11889072, 12800191, 8227214, 21255999]
- A6JCC7 inhibits Ctnnb1 [CA1, Cui2007, HINT, HPRD, InnateDB, KEGG, SPIKE, Wang; PMID 10473551, 9694656, 11734550, 12446675, 16622255, 22662192, 12377780]
- Crebbp activates (majority of sources) or inhibits Ctnnb1 [BioGRID, CA1, Cui2007, HINT, HPRD, HPRD-phos, Lit-BM-17, SPIKE, Wang; PMID 16476742, 10769018, 21751375, 23273993, 11973335, 18347063, 17410209]
- Fgfr1 inhibits Ctnnb1 [ACSN, IntAct, Lit-BM-17, SPIKE; PMID 12040186, 14585353, 17496910, 19568798, 22558232, 11401320, 25241761]
- Flt3 activates Ctnnb1 [ACSN, REACH, RLIMS-P, SIGNOR, Sparser, Wang, iPTMnet; PMID 12040186, 14585353, 17496910, 19568798, 22558232, 22126602, 17851558]
- Prkcz (Protein kinase C zeta type) inhibits Ctnnb1 [PhosphoSite, SIGNOR, iPTMnet; PMID 12239584, 16618120, 18356165, 27653698, 31933784, 32021251, 25660024]
- Ptk2 acts on Ctnnb1 [REACH, SIGNOR, Sparser; PMID 22264731, 26274564, 27292568, 28057793, 28067792, 30134553, 31069844]
- Yap1 (Transcriptional coactivator YAP1) activates Ctnnb1 [BioGRID, HINT, IntAct, SIGNOR; PMID 24837480, 21376238, 22234184, 23245941, 24976009, 36959122, 23607968]
- Abl1 activates (majority of sources) or inhibits Ctnnb1 [BEL-Large-Corpus, HPRD, PhosphoSite, RLIMS-P, SPIKE, Sparser, iPTMnet, phosphoELM; PMID 17618275, 16099633, 20840866, 24465953, 20841568, 17318191]
- B7SCI8 activates Ctnnb1 [ACSN, SIGNOR; PMID 12040186, 14585353, 17496910, 19568798, 22558232, 17949810]
- Cdc73 activates Ctnnb1 [HINT, HPRD, IntAct, Lit-BM-17, SIGNOR, SPIKE, SignaLink3; PMID 16630820, 29774127, 21726809, 17145710, 18988627, 23331499]
- Ep300 activates (majority of sources) or inhibits Ctnnb1 [ACSN, BioGRID, CancerCellMap, HINT, HPRD, InnateDB, SPIKE, Wang, iPTMnet; PMID 18987336, 15806138, 15060161, 11050151, 12408825, 17410209]
- Fgfr2 acts on Ctnnb1 [ACSN, PhosphoSite, REACH, Sparser, iPTMnet; PMID 12040186, 14585353, 17496910, 19568798, 22558232, 33605517]
- Fgfr3 acts on Ctnnb1 [ACSN, PhosphoSite, REACH, Sparser, iPTMnet; PMID 12040186, 14585353, 17496910, 19568798, 22558232, 33605517]
- Flt1 acts on Ctnnb1 [ACSN, HPRD, PhosphoPoint; PMID 12040186, 14585353, 17496910, 19568798, 22558232, 12920240]
- A0A8I5ZQ88 acts on Ctnnb1 [ACSN; PMID 12040186, 14585353, 17496910, 19568798, 22558232]
- Cdh11 activates Ctnnb1 [BioGRID, HINT, HPRD, SIGNOR; PMID 10029089, 26224160, 25466890, 36950384, 21255999]
- Ctnna3 activates Ctnnb1 [BioGRID, HPRD, IntAct, Lit-BM-17, SIGNOR, Wang; PMID 11590244, 23136403, 25241761, 23718855, 21598020]
- Dvl1 (Segment polarity protein dishevelled homolog DVL-1) activates (majority of sources) or inhibits Ctnnb1 [HPRD, Lit-BM-17, SIGNOR, SignaLink3, Wang; PMID 10806215, 25241761, 15735151, 20006983, 23331499]
- Fgf2 (Fibroblast growth factor 2) acts on Ctnnb1 [ACSN, REACH; PMID 12040186, 14585353, 17496910, 19568798, 22558232]
- Igf1r (Insulin-like growth factor 1 receptor) inhibits Ctnnb1 [ACSN, KEGG, SPIKE, Wang; PMID 12040186, 14585353, 17496910, 19568798, 22558232]
- Ptpru inhibits Ctnnb1 [BioGRID, DEPOD, HPRD, InnateDB, SIGNOR, SPIKE, Wang; PMID 12501215, 9054423, 16574648, 25337216, 19167335]
- Tbl1x activates (majority of sources) or inhibits Ctnnb1 [BioGRID, HPRD, KEGG, Lit-BM-17, SIGNOR, Wang; PMID 33054136, 11389839, 18193033, 25241761, 20181957]
- A6HC66 acts on Ctnnb1 [HINT, HPRD, InnateDB, REACH; PMID 17220880, 18593917, 24650032, 23178880]
- A6KM34 inhibits Ctnnb1 [HPRD, PhosphoSite, REACH, RLIMS-P, SIGNOR, Sparser, dbPTM, iPTMnet, phosphoELM; PMID 20026641, 22264731, 23398121, 12640114]
- Ccnd1 acts on Ctnnb1 [HINT, HPRD, InnateDB, NetPath, Sparser; PMID 11836555, 17146436, 17208333, 17344318]
- Cdh10 activates Ctnnb1 [HINT, SIGNOR, SPIKE; PMID 26496610, 36950384, 21255999, 10861224]
- Cdk5 (Cyclin-dependent kinase 5) activates Ctnnb1 [HPRD, PhosphoPoint, PhosphoSite, REACH, RLIMS-P, SIGNOR, Sparser, dbPTM, iPTMnet; PMID 17009320, 25961922, 26740630, 26509276]
- Chd8 (ATP-dependent chromatin remodeler CHD8) inhibits Ctnnb1 [HINT, HPRD, KEGG, SIGNOR, SPIKE, Wang; PMID 18378692, 22083958, 11744694, 15367660]
- Csnk1g1 acts on Ctnnb1 [PhosphoPoint, PhosphoSite; PMID 11818547, 11955436, 12000790, 12114015]
- Csnk1g2 acts on Ctnnb1 [HPRD, PhosphoPoint, PhosphoSite, phosphoELM; PMID 11818547, 11955436, 12000790, 12114015]
- Csnk1g3 acts on Ctnnb1 [PhosphoPoint, PhosphoSite; PMID 11818547, 11955436, 12000790, 12114015]
- Fbxw11 inhibits (majority of sources) or activates Ctnnb1 [HINT, IntAct, KEGG, SIGNOR, SignaLink3, Wang; PMID 22682247, 10074433, 9784611, 23331499]
- Pkd1 inhibits Ctnnb1 [HPRD, InnateDB, REACH, Sparser, Wang; PMID 11274246, 11113628, 22511927, 26764245]
- Prkca inhibits Ctnnb1 [InnateDB, REACH, SIGNOR; PMID 21952047, 23071615, 25058461, 32294900]
- Prkd1 (Serine/threonine-protein kinase D1) activates Ctnnb1 [HPRD, PhosphoSite, REACH, RLIMS-P, SIGNOR, Sparser, iPTMnet, phosphoELM; PMID 29108267, 19141652, 22511927, 26895471]
- Ptprf activates Ctnnb1 [BioGRID, DEPOD, HINT, HPRD, InnateDB, KEGG, SPIKE, Wang; PMID 9245795, 10187801, 11245482, 12095414]
- A0A8I5ZXM5 activates Ctnnb1 [HINT, SIGNOR, Sparser; PMID 19652203, 26496610, 25217103]
- A0A8I6AFP6 activates Ctnnb1 [BioGRID, HINT, HPRD, SIGNOR; PMID 9521872, 33961781, 21255999]
- A0A8I6APD1 inhibits Ctnnb1 [BioGRID, KEGG, SPIKE, Wang; PMID 28481365, 32671611, 11389840]
- A0A8I6GK94 activates Ctnnb1 [HINT, HPRD, IntAct, SIGNOR, SPIKE; PMID 12370829, 19167335, 25386896]
- A6IQ25 inhibits (majority of sources) or activates Ctnnb1 [HINT, IntAct, SIGNOR, Wang; PMID 17510365, 26496610, 21498506]
- A6JFJ9 inhibits Ctnnb1 [HINT, HPRD, InnateDB, SIGNOR, Wang; PMID 15163629, 17875931, 10549281]
- A6JH03 activates (majority of sources) or inhibits Ctnnb1 [HINT, InnateDB, REACH, SIGNOR, SPIKE; PMID 18086858, 24501426, 30968157]
- A6JNT8 activates Ctnnb1 [Cui2007, HINT, HPRD, Lit-BM-17, SPIKE, Wang; PMID 11532957, 19571879, 14964309]
- A6JSW4 activates Ctnnb1 [HINT, HPRD, SIGNOR; PMID 10861224, 36950384, 21255999]
- Cdh15 activates Ctnnb1 [HINT, HPRD, SIGNOR; PMID 36950384, 9545347, 21255999]
- Cdh9 activates Ctnnb1 [HINT, HPRD, SIGNOR; PMID 10861224, 36950384, 21255999]
- Csnk2a2 activates Ctnnb1 [HPRD, PhosphoPoint, PhosphoSite, SIGNOR, Wang, iPTMnet, phosphoELM; PMID 12432063, 12700239, 19141652]
- Cul1 inhibits Ctnnb1 [CancerCellMap, InnateDB, SIGNOR, Wang; PMID 10023660, 10228155, 10713156]
- Hdac6 acts on Ctnnb1 [HINT, IntAct, REACH; PMID 18356165, 23084749, 32272583]
- Jun (Transcription factor Jun) activates Ctnnb1 [HINT, InnateDB, SPIKE; PMID 16007074, 17146436, 18347071]
- Mapk1 acts on Ctnnb1 [ACSN, REACH; PMID 19906679, 21908588, 29415992]
- Nek2l1 activates (majority of sources) or inhibits Ctnnb1 [HINT, InnateDB, REACH, SIGNOR, SPIKE; PMID 18086858, 24501426, 30968157]
- Prkaa2 acts on Ctnnb1 [ACSN, iPTMnet; PMID 21303971, 21506126, 22094462]
- Prkacb activates Ctnnb1 [ACSN, Wang; PMID 21303971, 21506126, 22094462]
- Pten acts on Ctnnb1 [HINT, InnateDB, REACH; PMID 16219695, 20123964, 25759027]
- Ptpn1 (Tyrosine-protein phosphatase non-receptor type 1) activates Ctnnb1 [DEPOD, HINT, HPRD, InnateDB, KEGG, SIGNOR, SPIKE, Wang; PMID 9786960, 12377785, 17087658]
- Ptpn6 inhibits Ctnnb1 [HPRD, NCI-PID, SIGNOR; PMID 12571228, 15588985, 20840866]
- Usp9x acts on Ctnnb1 [BioGRID, HPRD, REACH; PMID 14742711, 10620020, 22968441]
- A0A8I5Y0P5 activates Ctnnb1 [SignaLink3; PMID 16950122, 23331499]
- A0A8I6A306 activates (majority of sources) or inhibits Ctnnb1 [KEGG, REACH, SIGNOR; PMID 28583374, 27776347]
- A6HPB6 inhibits Ctnnb1 [REACH, SIGNOR; PMID 28475121, 24352566]
- A6IW61 acts on Ctnnb1 [HPRD, InnateDB, Lit-BM-17, PhosphoPoint; PMID 11527961, 25241761]
- A6JXU7 activates Ctnnb1 [HPRD, SIGNOR; PMID 15023525, 21255999]
- A6KC47 activates Ctnnb1 [SignaLink3; PMID 11470825, 23331499]
- A6KGV5 activates Ctnnb1 [HPRD, InnateDB, SIGNOR; PMID 12734196, 21255999]
- A6KJN4 activates Ctnnb1 [BioGRID, SIGNOR; PMID 10207020, 21255999]
- Acp1 activates Ctnnb1 [DEPOD, HPRD, KEGG, SPIKE, Wang; PMID 12438242, 16287083]
- Anapc1 inhibits Ctnnb1 [CA1, Cui2007, Wang; PMID 8638126, 9556553]
- Cdk2 acts on Ctnnb1 [BEL-Large-Corpus, InnateDB, REACH; PMID 14985333, 32294900]
- Creb1 (Cyclic AMP-responsive element-binding protein 1) activates Ctnnb1 [SignaLink3; PMID 10775268, 23331499]
- Csnk2a1 (Casein kinase II subunit alpha) activates Ctnnb1 [HPRD, HPRD-phos, KEGG, Kinexus, PhosphoPoint, PhosphoSite, RLIMS-P, SIGNOR, SPIKE, Wang, iPTMnet, phosphoELM; PMID 12432063, 12700239]
- Dvl3 inhibits Ctnnb1 [CancerCellMap, HPRD, MPPI, Wang; PMID 10644691, 10806215]
- F7EW79 activates Ctnnb1 [CancerCellMap, Cui2007, HPRD, InnateDB, NetPath, SPIKE, Wang; PMID 11533658, 16713569]
- Foxm1 activates Ctnnb1 [IntAct, SIGNOR; PMID 22014570, 26912724]
- Jak3 (Tyrosine-protein kinase JAK3) activates Ctnnb1 [PhosphoSite, REACH, RLIMS-P, SIGNOR, Sparser; PMID 28821617, 33814980]
- Ltc4s (Leukotriene C4 synthase) activates Ctnnb1 [SignaLink3; PMID 17875709, 23331499]
- Nherf1 (Na(+)/H(+) exchange regulatory cofactor NHE-RF1) activates Ctnnb1 [HINT, HPRD, InnateDB, Wang; PMID 12830000, 17242191]
- Notch1 (Neurogenic locus notch homolog protein 1) inhibits Ctnnb1 [HINT, Wang; PMID 19000719, 33189893]
- Ntrk1 (High affinity nerve growth factor receptor) activates Ctnnb1 [PhosphoSite, REACH, SIGNOR, Sparser, iPTMnet; PMID 21970630, 22558232]
- Pip5k1c acts on Ctnnb1 [ACSN; PMID 21303971, 21506126]
- Plk1 acts on Ctnnb1 [HPRD, PhosphoSite, REACH, RLIMS-P, SIGNOR, Sparser, iPTMnet; PMID 19001871, 34585824]
- Ppp2ca (Serine/threonine-protein phosphatase 2A catalytic subunit alpha isoform) activates Ctnnb1 [CancerCellMap, SIGNOR, Wang; PMID 10644691, 19061640]
- Ppp2cal1 activates Ctnnb1 [CancerCellMap, SIGNOR, Wang; PMID 10644691, 19061640]
- Prkcd inhibits Ctnnb1 [PhosphoSite, REACH, SIGNOR, Sparser, iPTMnet; PMID 25639486, 32723561]
- Ptk7 inhibits Ctnnb1 [Lit-BM-17, SIGNOR; PMID 21132015, 23151663]
- Ptprz1 activates Ctnnb1 [HPRD, SIGNOR; PMID 10706604, 23100427]
- Rabac1 (Prenylated Rab acceptor protein 1) inhibits Ctnnb1 [HINT, InnateDB, Wang; PMID 16930546, 23068607]
- Ranbp3 activates Ctnnb1 [SignaLink3, Wang; PMID 16314428, 23331499]
- Rara activates (majority of sources) or inhibits Ctnnb1 [Cui2007, SignaLink3, Wang; PMID 10607566, 23331499]
- Rps6ka5 activates Ctnnb1 [REACH, SIGNOR, Sparser; PMID 27196759, 28245913]
- Ruvbl1 (RuvB-like 1) acts on Ctnnb1 [CancerCellMap, HINT, HPRD, KEGG, SPIKE, Wang; PMID 9843967, 18087039]
- Rxra inhibits Ctnnb1 [BioGRID, HPRD, Lit-BM-17, SIGNOR; PMID 12771132, 25241761]
- Sox4 activates Ctnnb1 [SIGNOR, Wang; PMID 17875931, 24970928]
- Ube2b acts on Ctnnb1 [ACSN, BioGRID, HINT; PMID 22705350, 18339854]
- A0A8I6B409 activates Ctnnb1 [KEGG, REACH; PMID 27438855]
- A0A8I6G502 activates Ctnnb1 [SIGNOR; PMID 21255999]
- A6IKR9 inhibits Ctnnb1 [SIGNOR, iPTMnet; PMID 24117889]
- A6JCR6 activates Ctnnb1 [SPIKE; PMID 17717075]
- A6JST1 activates Ctnnb1 [SIGNOR; PMID 21255999]
- A6K295 inhibits (majority of sources) or activates Ctnnb1 [HPRD, HPRD-phos, InnateDB, NetPath, PhosphoSite, REACH, SIGNOR, SPIKE, Sparser, Wang, iPTMnet, phosphoELM; PMID 17208333]
- Adnp (Activity-dependent neuroprotector homeobox protein) activates Ctnnb1 [SIGNOR; PMID 32533114]
- Bdnf (Neurotrophic factor BDNF precursor form) activates Ctnnb1 [REACH, Wang; PMID 21903109]
- Calm1 (Calmodulin-1) activates Ctnnb1 [KEGG, REACH; PMID 27438855]
- Calm2 activates Ctnnb1 [KEGG, REACH; PMID 27438855]
- Calm2-ps2 activates Ctnnb1 [KEGG, REACH; PMID 27438855]
- Carm1 (Histone-arginine methyltransferase CARM1) activates Ctnnb1 [CA1, Cui2007, Wang; PMID 11983685]
- Casp3 (Caspase-3) inhibits (majority of sources) or activates Ctnnb1 [HPRD, SPIKE, Wang; PMID 9348292]
- Cdh12 activates Ctnnb1 [SIGNOR; PMID 21255999]
- Cdh17 (Cadherin-17) activates Ctnnb1 [SIGNOR; PMID 21255999]
- Cdh18 activates Ctnnb1 [SIGNOR; PMID 21255999]
- Cdh19 activates Ctnnb1 [SIGNOR; PMID 21255999]
- Cdh22 (Cadherin-22) activates Ctnnb1 [SIGNOR; PMID 21255999]
- Cdh23 activates Ctnnb1 [SIGNOR; PMID 21255999]
- Cdh4 activates Ctnnb1 [SIGNOR; PMID 21255999]
- Cdx2 inhibits Ctnnb1 [REACH, Wang; PMID 26910375]
- Csk (Tyrosine-protein kinase CSK) acts on Ctnnb1 [dbPTM; PMID 11279024]
- Csnk2b (Casein kinase II subunit beta) activates Ctnnb1 [HPRD, HPRD-phos, PhosphoSite, SIGNOR, Wang, iPTMnet, phosphoELM; PMID 12432063]
- D4AAV5 inhibits Ctnnb1 [SPIKE; PMID 21490931]
- Dab2ip inhibits Ctnnb1 [SIGNOR; PMID 20080667]
- Fancl activates Ctnnb1 [SIGNOR; PMID 22653977]
- Fhit inhibits Ctnnb1 [DIP, IntAct, SIGNOR; PMID 18077326]
- Irf2bpl inhibits Ctnnb1 [SIGNOR; PMID 29374064]
- Kat2b acts on Ctnnb1 [ACSN, iPTMnet; PMID 18987336]
- Kdr acts on Ctnnb1 [HPRD, PhosphoPoint; PMID 12920240]
- Lzts2 inhibits Ctnnb1 [InnateDB, KEGG; PMID 17000760]
- Maml1 activates Ctnnb1 [SIGNOR; PMID 17875709]
- Mapk12 (Mitogen-activated protein kinase 12) acts on Ctnnb1 [PhosphoSite, Sparser, iPTMnet; PMID 32895507]
- Nlk (Serine/threonine-protein kinase NLK) inhibits Ctnnb1 [CancerCellMap, NetPath, Wang; PMID 12556497]
- Nlkl1 inhibits Ctnnb1 [CancerCellMap, NetPath, Wang; PMID 12556497]
- Prkn activates Ctnnb1 [SPIKE; PMID 20418918]
- Ptpn14 acts on Ctnnb1 [DEPOD, HPRD; PMID 12808048]
- Ptpn23 acts on Ctnnb1 [DEPOD; PMID 21724833]
- Ptprb activates Ctnnb1 [KEGG, SPIKE, Wang; PMID 19167335]
- Ret (Proto-oncogene tyrosine-protein kinase receptor Ret) acts on Ctnnb1 [REACH, iPTMnet; PMID 25970250]
- Sox3 inhibits Ctnnb1 [SIGNOR; PMID 10549281]
- Sox6 inhibits Ctnnb1 [SIGNOR; PMID 26893351]
- Tgfbr1 acts on Ctnnb1 [HPRD, PhosphoPoint; PMID 12000714]
- Tgfbr2 (TGF-beta receptor type-2) acts on Ctnnb1 [CancerCellMap, HPRD, NetPath, PhosphoPoint, SPIKE, Wang; PMID 12000714]
- Tle5 activates Ctnnb1 [SPIKE, Wang; PMID 20676368]
- Trim33 inhibits Ctnnb1 [SIGNOR; PMID 25639486]
- Signalling regulators without a cited paper, each activates Ctnnb1: A0A8I6AFJ9, A0A8I6AJ02, A6HCL8, A6HVT2, A6JJY3, Adam10, Cbll1, Cdk1, Dkk1, Dkk3, Ilk, Mmp3, Ntrk2, Prkx, Ran, Rap1a, Rap1b, Snai2, Tff1, Tff3, Vwce [Wang]; Psmb6, Psmb6l1 [Cui2007, Wang]; Rock1, Rock2 [KEGG-MEDICUS]
- Signalling regulators without a cited paper, each inhibits Ctnnb1: A0A8I6APA0, A0A8I6GMG5, Slk [KEGG]; A0A8I6GGY6, A6HG06, A6IHE1, Aph1b, Aph1bl2, Ca14, Cdc42, Cdx1, Cited1, Frat1, Frat2, Ncstn, Ppp2r5d, Psenen, Vhl [Wang]; Insr [SPIKE]; Sufu [Cui2007, Wang]
- Signalling regulators without a cited paper, each acts on Ctnnb1: A6J2Q3 [PhosphoSite]; Camk2a [HPRD, PhosphoSite, iPTMnet, phosphoELM]; F7FJ32 [PhosphoPoint]; Ttbk1, Ttbk2, Vrk1, Vrk2, Vrk3 [HPRD, PhosphoSite, phosphoELM]
- Tp53 (Cellular tumor antigen p53) represses transcription of Ctnnb1 [ExTRI, GEREDB, PAZAR, RegNetwork, TFactS, TRED, TRRUST, DoRothEA confidence A; PMID 11564862, 18245266, 18372914, 18758483, 19411072, 20064927, 20697347, 20729811, 21691299, 24473123]
- A0A0G2JSI8 induces transcription of Ctnnb1 [GEREDB, HTRIdb, SIGNOR, TRRUST, DoRothEA confidence D; PMID 11916967, 18535113, 18673534, 20610535]
- Tcf7l2 induces transcription of Ctnnb1 [NTNU.Curated, TFactS, TRRUST, DoRothEA confidence A; PMID 14706452, 19347947, 24214913, 24317174]
- A6JFJ9 represses transcription of Ctnnb1 [ExTRI, GEREDB, NTNU.Curated; PMID 19301122, 21957254]
- Lef1 induces transcription of Ctnnb1 [ExTRI, NTNU.Curated, RegNetwork, TRED, TRRUST, DoRothEA confidence A; PMID 11326276, 19360103]
- Smad3 (SMAD family member 3) induces transcription of Ctnnb1 [ExTRI, GEREDB, NTNU.Curated, RegNetwork, TRED, DoRothEA confidence D; PMID 14706452, 16484320]
- Smad7 induces transcription of Ctnnb1 [TFactS; PMID 1568439, 15684397]
- Znf24 (Zinc finger protein 24) induces transcription of Ctnnb1 [ExTRI, NTNU.Curated, TRRUST, DoRothEA confidence D; PMID 22213192, 24224020]
- A0A0G2QBZ5 represses transcription of Ctnnb1 [ExTRI, NTNU.Curated; PMID 20844001]
- A0A8I5ZW83 induces transcription of Ctnnb1 [ExTRI, NTNU.Curated; PMID 23451207]
- A0A8I6A306 represses transcription of Ctnnb1 [TRRUST; PMID 22245592]
- A6HDD5 represses transcription of Ctnnb1 [SIGNOR, TRRUST, DoRothEA confidence D; PMID 19479054]
- A6IHU9 induces transcription of Ctnnb1 [ExTRI, NTNU.Curated; PMID 23545177]
- A6K9B6 induces transcription of Ctnnb1 [Pavlidis2021; PMID 21452227]
- Bcl11b represses transcription of Ctnnb1 [ExTRI, NTNU.Curated; PMID 20384631]
- Creb1 (Cyclic AMP-responsive element-binding protein 1) induces transcription of Ctnnb1 [SIGNOR; PMID 10775268]
- Ctnnb1 represses transcription of Ctnnb1 [TFactS; PMID 16959035]
- D3ZGG0 represses transcription of Ctnnb1 [ExTRI, KEGG, NTNU.Curated; PMID 20844001]
- Egr1 induces transcription of Ctnnb1 [ExTRI, NTNU.Curated, PAZAR, RegNetwork, TRED, DoRothEA confidence A; PMID 18798221]
- Esr1 represses transcription of Ctnnb1 [PAZAR, TRRUST, DoRothEA confidence A; PMID 16628468]
- Foxp3 regulates transcription of Ctnnb1 [HTRIdb; PMID 20554955]
- Hnf4a induces transcription of Ctnnb1 [ExTRI, NTNU.Curated, PAZAR, DoRothEA confidence D; PMID 24214913]
- Jun (Transcription factor Jun) induces transcription of Ctnnb1 [NTNU.Curated, TFactS, DoRothEA confidence D; PMID 14706452]
- Myh9 induces transcription of Ctnnb1 [SIGNOR; PMID 32685004]
- Nelfcd represses transcription of Ctnnb1 [TRRUST; PMID 20735431]
- Nr2f2 (COUP transcription factor 2) induces transcription of Ctnnb1 [ExTRI, NTNU.Curated; PMID 22292058]
- Pax5 induces transcription of Ctnnb1 [ExTRI, NTNU.Curated; PMID 14706452]
- Snai2 (Zinc finger protein SNAI2) represses transcription of Ctnnb1 [ExTRI, NTNU.Curated; PMID 23160379]
- Sox6 represses transcription of Ctnnb1 [TRRUST, DoRothEA confidence D; PMID 21084391]
- Sox9 (Transcription factor SOX-9) represses transcription of Ctnnb1 [ExTRI, NTNU.Curated; PMID 22523547]
- Tfap2a induces transcription of Ctnnb1 [ExTRI, NTNU.Curated, RegNetwork, TRED, DoRothEA confidence D; PMID 22511755]
- Thra (Thyroid hormone receptor alpha) induces transcription of Ctnnb1 [ExTRI, GEREDB, KEGG, NTNU.Curated; PMID 16581794]
- Tp63 (Tumor protein 63) induces transcription of Ctnnb1 [ExTRI, NTNU.Curated; PMID 23837456]
- Zeb1 (Zinc finger E-box-binding homeobox 1) represses transcription of Ctnnb1 [ExTRI, NTNU.Curated; PMID 23160379]
- Zic1 induces transcription of Ctnnb1 [ExTRI, NTNU.Curated; PMID 14706452]
- Binding partners, no direction known: A0A096MJT0 [BioGRID, Lit-BM-17; PMID 35184390, 11389839, 21466614, 25241761]; A0A0G2K4X8 [CancerCellMap, HINT, IntAct, Lit-BM-17, SPIKE, Wang; PMID 10023660, 10228155, 12820959, 18805092, 20181957, 25241761, 11389839, 21466614, 17145710]; A6I9L7 [HPRD, InnateDB; PMID 15003504]; A6IK16 [IntAct, Lit-BM-17; PMID 17500595, 32814053, 20531388]; A6JFI0 [ARN, Lit-BM-17; PMID 22751121]; A6JYW0 [HPRD, SPIKE; PMID 15231748]; Actn4 [IntAct, Lit-BM-17; PMID 16204054, 25241761]; Ajap1 [HPRD, InnateDB; PMID 14595118]; Ca9 [BioGRID, HPRD; PMID 14567991]; Cdk5r1 [HINT, HPRD; PMID 10753743, 11168528]; Cryab [BioGRID, HINT, IntAct; PMID 31638302, 22158051, 32814053]; Ctbp1 [Cui2007, HINT, InnateDB, Wang; PMID 15525529, 31041561]; Ctnna1 [BioGRID, CA1, Cui2007, DIP, HINT, HPRD, InnateDB, IntAct, KEGG, SPIKE, Wang; PMID 7706414, 9512503, 12640114, 17098867, 24509793, 7954478, 14993280, 15294866, 15492215, 16184169, 17052462, 19941816, 26496610, 33961781, 35271311, 9110993, 16219695]; Ctnna2 [HINT, IntAct, Wang; PMID 17679699, 33961781, 36950384]; Ctnnb1 [CancerCellMap, HINT, InnateDB, NetPath; PMID 8892228, 11136974, 11713476, 15327769, 15492215, 17052462, 22353711, 11955446, 12556497, 12799378, 15371335, 15684397, 19244247, 8120095, 8628279, 8638126, 9065403, 9488439]; Ctnnd1 [HINT, Wang; PMID 33961781, 35271311]; Ddx25 [KEGG]; Elavl1 [HINT, InnateDB; PMID 17040897, 22544606]; Erbin [InnateDB, SPIKE; PMID 15123239, 12047349]; Fhl2 [CancerCellMap, HPRD, Lit-BM-17, SPIKE; PMID 12466281, 16713569]; Fus [InnateDB, Lit-BM-17; PMID 16230076]; Glis2 [DOMINO, HPRD, Lit-BM-17, SPIKE; PMID 17289029]; Hdac1 [BioGRID, HINT, InnateDB, SPIKE; PMID 19166851, 10958684]; Jup [CancerCellMap, IntAct, Lit-BM-17, NetPath, Wang; PMID 8628279, 25241761, 11712088, 26496610, 9535896, 8120095]; Leo1 [HPRD, SPIKE; PMID 16630820, 17145710, 17599057]; M0R8M5 [HPRD, InnateDB; PMID 15003504]; Magi1 [HPRD, Lit-BM-17; PMID 10772923]; Mllt10 [DIP, HINT, IntAct; PMID 21103407, 20203130]; Ncoa2 [HPRD, SPIKE; PMID 12588987]; Ndrg1 [HPRD, SPIKE; PMID 17220478, 17145710]
- Binding partners, no direction known: Neurl2 [HINT, HPRD; PMID 14960280, 35551201]; Nfkb1 [HINT, HPRD, InnateDB, IntAct, Lit-BM-17, SPIKE; PMID 15829968, 19358846, 17704137, 25241761]; Nr5a1 [CancerCellMap, HPRD, Lit-BM-17; PMID 12554773]; Nr5a2 [DIP, HINT, IntAct; PMID 22187462]; Pard3 [Lit-BM-17, SPIKE; PMID 17057644, 25241761]; Pecam1 [HPRD, KEGG, Lit-BM-17, Wang; PMID 10801826, 25241761]; Ppm1a [HPRD, MPPI; PMID 10644691]; Psen2 [HPRD, MPPI; PMID 10037471]; Ptprc [HINT, IntAct, SPIKE; PMID 12370829, 19167335]; Ptprg [HINT, IntAct, SPIKE; PMID 21112398, 19167335]; Rela [HINT, InnateDB; PMID 22328140, 23273993, 24072822, 23785285]; Runx3 [IntAct, SPIKE; PMID 18772112]; Ruvbl2 [HINT, HPRD, InnateDB; PMID 11080158, 15829968]; Sall1 [CancerCellMap, HPRD; PMID 15158448]; Satb1 [DIP, IntAct, Lit-BM-17; PMID 20126258]; Smad2 [CancerCellMap, HPRD, InnateDB, SPIKE, Wang; PMID 12000714, 18952601]; Smad3 [BioGRID, HPRD, NetPath, SPIKE, Wang; PMID 22241478, 12000714]; Smad4 [CancerCellMap, HPRD, NetPath, SPIKE, Wang; PMID 12000714, 15292219]; Sox1 [CancerCellMap, HPRD, NetPath; PMID 15110721]; Spnl2 [HPRD, InnateDB; PMID 15003504]; Tax1bp3 [BioGRID, HINT, HPRD, IntAct; PMID 18835279, 12874278, 33961781, 20211142]; Tfap2a [CancerCellMap, HPRD; PMID 15331612]; Top2a [Lit-BM-17, SPIKE; PMID 16230076, 17983804]; Tshz1 [Cui2007, Wang]; Vcl [HINT, InnateDB, SPIKE; PMID 36950384, 9405455]; Wwtr1 [HINT, IntAct; PMID 22234184, 23245942]